methylsalicylate biosynthesis

Organism: Tarenaya hassleriana
Source: SpiderflowerCyc enzyme list, placed on PMN pathways by enzyme name (computationally predicted pathway/genome database)

Identifier: PWY18C3-22
Pathway class: Salicylate Biosynthesis
Linked pathways: methylsalicylate -> methylsalicylate degradation -> phenylpropanoid volatiles glycoconjugation (tomato); salicylate -> salicylate biosynthesis II
Expected taxonomic range: Magnoliopsida
Expected taxonomic range: Magnoliopsida
References: PMID 9881368, 24692651, 23955880, 26197563, 16222805, 11960742, 20462477, 23383981, 12921438, 8880210, 17810266, 15283665, 17904410, 17916738, 17916698, 19131332, 21311035, 20070566, 20059742

Summary (from the reference record of this pathway):
The organic volatile methylsalicylate is one of the more than 400 identified volatile organic compounds (VOCs) in plants detected so far [PMID 9881368] which play important roles in defining taste and aroma in fruits such as tomato [PMID 24692651]. But VOCs also represent compounds involved in plant defense through luring predators to plants preyed on by pests [PMID 23955880, 26197563, 16222805] and reproductive biology by attracting pollinators [PMID 11960742, 20462477, 23383981, 12921438]. Although hundreds of VOCs have been found in tomato, methylsalicylate belongs to the few aroma and flavor forming volatile compounds which are above the range of olfactory threshold perceivable by humans. Methylsalicylate is the principal compound (98%) found in essential oil of the perennial plant wintergreen (Gaultheria procumbens) and has been frequently used as food and medicinal additive claimed to have contributed to a drop in cardiovascular mortality in the United States. On the other side, methylsalicylate has also been under investigation because of potential poisoning effects on humans [PMID 8880210]. The catalyzing enzyme, i.e. salicylate 1-O-methyltransferase has been first characterized from Clarkia breweri which is also a member of a new methyltransferase family referred to as SABATH. Salicylate is known as an hormone that is involved in systemic disease resistant in plants, also referred to as systemic acquired resistance (SAR) [PMID 17810266, 15283665, 17904410] but growing evidence points to methylsalicylate as the transmitted signal [PMID 17916738, 17916698, 19131332, 21311035]. However, in order to initiate SAR methylsalicylate must be converted back to salicylate at the target location because in many cases O-methylester of plant hormones have been shown to be ineffective (see methylsalicylate degradation). In tomato, a cDNA encoding a salicylate O-methyltransferase (SAMT1) has been identified, cloned and expressed in E. coli and subsequently subjected to biochemical assays to determine catalytic properties of the enzyme [PMID 20070566]. It could be demonstrated that the SAMT1 encoded protein was very specific for salicylate forming methylsalicylate, hence acting as a salicylate 1-O-methyltransferase. This finding was confirmed by in vivo experiments with sense and antisense transgenic plants either producing significantly more methylsalicylate than control plants or significantly less of the methylsalicylate product [PMID 20070566]. In addition, silencing SAMT1 resulted in a higher infection rate by spider mites (Tetranychus urticae) in tomato because this plant pest became virtually undetectable for their predators. The switching-off of SAMT1 also made tomato plants more prone towards the root fungus Fusarium oxysporum indicating that SAMT1 and its encoded enzyme is able to interfere with direct and indirect plant defense reactions [PMID 20059742].

Reactions in order:
1. S-adenosyl-L-methionine + salicylate => methylsalicylate + S-adenosyl-L-homocysteine (EC 2.1.1.274; RXN-6723)
   enzyme: salicylate 1-O-methyltransferase, encoded by LOC104818172, LOC104819193, LOC104819197, LOC104819198, LOC104820147, LOC104807466

Genes (6): LOC104818172, LOC104819193, LOC104819197, LOC104819198, LOC104820147, LOC104807466
